Organism: Schaalia dentiphila ATCC 17982. Proteins placed by automatic annotation (unreviewed entries).

Sub-pathway: nicotinate D-ribonucleotide from nicotinate
Step 1 of 1: nicotinate phosphoribosyltransferase (EC 6.3.4.21). Genes: pncB (ACTODO_00073, A7B8X3)
  5-phospho-alpha-D-ribose 1-diphosphate + nicotinate + ATP + H2O = nicotinate beta-D-ribonucleotide + ADP + phosphate + diphosphate [RHEA:36163]

Sub-pathway: deamido-NAD(+) from nicotinate D-ribonucleotide
Step 1 of 1: nicotinate-nucleotide adenylyltransferase (EC 2.7.7.18). Genes: nadD (ACTODO_01510, A7BCX3)
  nicotinate beta-D-ribonucleotide + ATP + H(+) = deamido-NAD(+) + diphosphate [RHEA:22860]

Sub-pathway: NAD(+) from deamido-NAD(+) (L-Gln route)
Step 1 of 1: NAD(+) synthase (glutamine-hydrolyzing) (EC 6.3.5.1). Genes: nadE (ACTODO_00254, A7B9F2)
  deamido-NAD(+) + L-glutamine + ATP + H2O = L-glutamate + AMP + diphosphate + NAD(+) + H(+) [RHEA:24384]

Pathway: NAD(+) biosynthesis (cofactor biosynthesis) in Schaalia dentiphila ATCC 17982.
